Organism: Kocuria palustris PEL. Proteins placed by automatic annotation (unreviewed entries).

Member: glycerol-3-phosphate dehydrogenase [NAD(P)(+)] (EC 1.1.1.94); glycerol-3-phosphate dehydrogenase (NAD(+)) (EC 1.1.1.8). Genes: gpsA (C884_00628, M2YBX9)
  sn-glycerol 3-phosphate + NAD(+) = dihydroxyacetone phosphate + NADH + H(+) [RHEA:11092]
  sn-glycerol 3-phosphate + NADP(+) = dihydroxyacetone phosphate + NADPH + H(+) [RHEA:11096]

Pathway: glycerophospholipid metabolism (membrane lipid metabolism) in Kocuria palustris PEL.
